Tyrosine metabolism in Chania multitudinisentens RB-25
Subsystem of KBase model GCF_000520015.2, a genome-scale metabolic model of Chania multitudinisentens RB-25. It holds 10 reactions and 9 genes.
The model file names no subsystems; reactions are grouped by the subsystem or pathway that their identifiers have in BiGG, VMH, KEGG or MetaCyc, so a group may be only a fragment of its pathway.

- 2,4-Dihydroxyhept-2-enedioate => Pyruvate + 4-Oxobutanoate in the cytosol. rxn01203 (EC 4.1.2.-), encoded by Z042_RS23740.
- NADH + O2 + H+ + 3-Hydroxyphenylacetate => H2O + NAD + Homoprotocatechuate in the cytosol. 3-Hydroxyphenylacetate,NADH:oxygen oxidoreductase (3-hydroxylating) (EC 1.14.13.3, 1.14.14.9), encoded by Z042_RS23725.
- O2 + Homoprotocatechuate => H+ + 5-Carboxymethyl-2-hydroxymuconic semialdehyde in the cytosol. 3,4-Dihydroxyphenylacetate:oxygen 2,3-oxidoreductase (decyclizing) (EC 1.13.11.15), encoded by Z042_RS23755.
- H2O + NAD + 5-Carboxymethyl-2-hydroxymuconic semialdehyde => NADH + 2 H+ + 5-Carboxymethyl-2-hydroxymuconate in the cytosol. 5-carboxymethyl-2-hydroxymuconic-semialdehyde:NAD+ oxidoreductase (EC 1.1.1.312, 1.2.1.45, 1.2.1.60), encoded by Z042_RS23760.
- 5-Carboxymethyl-2-hydroxymuconate <=> 5-Carboxy-2-oxohept-3-enedioate in the cytosol. 5-Carboxymethyl-2-hydroxymuconate delta2,delta4-2-oxo,delta3-isomerase (EC 5.3.3.10), encoded by Z042_RS23750.
- H+ + 5-Carboxy-2-oxohept-3-enedioate => CO2 + 2-Hydroxyhepta-2,4-dienedioate in the cytosol. 5-Oxopent-3-ene-1,2,5-tricarboxylate carboxy-lyase (EC 4.1.1.68), encoded by Z042_RS23765 and Z042_RS23770.
- 2-Hydroxyhepta-2,4-dienedioate => 2-Oxohept-3-enedioate in the cytosol. rxn02885 (EC 5.3.2.M1, 5.3.3.-), encoded by Z042_RS23765 and Z042_RS23770.
- H+ + L-Tyrosine => CO2 + Tyramine in the cytosol. L-tyrosine carboxy-lyase (tyramine-forming) (EC 4.1.1.25, 4.1.1.28), encoded by Z042_RS18605.
- 2,4-Dihydroxyhept-2-enedioate => H2O + 2-Oxohept-3-enedioate in the cytosol. rxn02883 (EC 4.2.1.-), encoded by Z042_RS23745.
- NADH + O2 + H+ + 4-Hydroxyphenylacetate => H2O + NAD + Homoprotocatechuate in the cytosol. 4-hydroxyphenylacetate,NADH:oxygen oxidoreductase (3-hydroxylating) (EC 1.14.13.3, 1.14.14.9), encoded by Z042_RS23725.

Genes: Z042_RS23765, Z042_RS23770, Z042_RS23740, Z042_RS23750, Z042_RS23755, Z042_RS23760, Z042_RS23725, Z042_RS18605, Z042_RS23745